Organism: Pseudooceanicola batsensis HTCC2597. Proteins placed by automatic annotation (unreviewed entries).

Sub-pathway: lipid IV(A) from (3R)-3-hydroxytetradecanoyl-[acyl-carrier-protein] and UDP-N-acetyl-alpha-D-glucosamine
Step 1 of 6: acyl-[acyl-carrier-protein]--UDP-N-acetylglucosamine O-acyltransferase (EC 2.3.1.129). Genes: lpxA (OB2597_01807, A3TWV5)
  a (3R)-hydroxyacyl-[ACP] + UDP-N-acetyl-alpha-D-glucosamine = a UDP-3-O-[(3R)-3-hydroxyacyl]-N-acetyl-alpha-D-glucosamine + holo-[ACP] [RHEA:67812]
Step 2 of 6: UDP-3-O-acyl-N-acetylglucosamine deacetylase (EC 3.5.1.108). Genes: lpxC (OB2597_16215, A3TZC5)
  a UDP-3-O-[(3R)-3-hydroxyacyl]-N-acetyl-alpha-D-glucosamine + H2O = a UDP-3-O-[(3R)-3-hydroxyacyl]-alpha-D-glucosamine + acetate [RHEA:67816]
Step 6 of 6: tetraacyldisaccharide 4'-kinase (EC 2.7.1.130). Genes: lpxK (OB2597_11571, A3TW84)
  a lipid A disaccharide + ATP = a lipid IVA + ADP + H(+) [RHEA:67840]

Pathway: lipid IV(A) biosynthesis (glycolipid biosynthesis) in Pseudooceanicola batsensis HTCC2597.
